# Nutrient uptake > transition metal homeostasis > transport > ferric-citrate complex transporter (FRD)

Organism: Chenopodium quinoa
Source: MapMan bin assignment (MapMan store resource 546)

Genes assigned to this bin (4):
- aur62000117-ra
- aur62009384-ra
- aur62019297-ra
- aur62023065-ra

Identifier: 25.4.4.1
Parent bin: Nutrient uptake > transition metal homeostasis > transport
